Pyrimidine biosynthesis in Methylophaga nitratireducenticrescens JAM1

Genome GCF_000260985.4 (Gammaproteobacteria); 10 of 10 orthologous groups present.

- PyrB, Asparta (COG0540; Hte carbamoyltransferase, catalytic subunit): Q7A_RS01215 (WP_014705494.1, 323 aa)
- PyrC, Dihydroorotase (COG0418; EC 3.5.2.3): Q7A_RS09980 (WP_041354528.1, 348 aa)
- AllB, Dihydroorotase (COG0044; EC 3.5.2.3): Q7A_RS01220 (WP_014705495.1, 427 aa)
- PyrD, Dihydroorotate dehydrogenase (COG0167; EC 1.3.5.2): Q7A_RS02130 (WP_084227431.1, 290 aa), Q7A_RS02560 (WP_104934311.1, 341 aa)
- PyrE, Orotate phosphoribosyltransferase (COG0461; EC 2.4.2.10): Q7A_RS03240 (WP_014705905.1, 213 aa)
- PyrF, Orotidine-5'-phosphate decarboxylase (COG0284; EC 4.1.1.23): Q7A_RS14165 (WP_014707523.1, 230 aa)
- Adk, Adenylate kinase (COG0563; EC 2.7.4.3): Q7A_RS13250 (WP_014708121.1, 215 aa)
- PyrH, Uridylate kinase (COG0528; EC 2.7.4.22): Q7A_RS05510 (WP_014706342.1, 241 aa)
- Ndk, Nucleoside diphosphate kinase (COG0105; EC 2.7.4.6): Q7A_RS11305 (WP_014707719.1, 143 aa)
- PyrG, CTP synthase (UTP-ammonia lyase) (COG0504; EC 6.3.4.2): Q7A_RS07410 (WP_014706719.1, 545 aa)
